A KEGG organism pathway
Organism: Mycobacterium sp. MCS (Prokaryotes > Bacteria > Actinomycetota > Mycobacterium)
Derived from the reference map by orthology, which does not show that the pathway is active here.

## Reaction sequence 1
1. L-Glutamate => 4-Aminobutanoate. L-Glutamate <=> 4-Aminobutanoate + CO2 (R00261, EC 4.1.1.15). Catalysed by glutamate decarboxylase: Mmcs_1145.
2. 4-Aminobutanoate <=> Succinate semialdehyde. 4-Aminobutanoate + 2-Oxoglutarate <=> Succinate semialdehyde + L-Glutamate (R01648, EC 2.6.1.19). Catalysed by 4-aminobutyrate aminotransferase / (S)-3-amino-2-methylpropionate transaminase / 5-aminovalerate transaminase: Mmcs_2274.
3. Succinate semialdehyde => Succinate. Succinate semialdehyde + NAD+ + H2O <=> Succinate + NADH + H+ (R00713, EC 1.2.1.16). Catalysed by succinate-semialdehyde dehydrogenase / glutarate-semialdehyde dehydrogenase: Mmcs_4333. Alternatively: Succinate semialdehyde + NADP+ + H2O <=> Succinate + NADPH + H+ (R00714, EC 1.2.1.16, 1.2.1.79). Catalysed by succinate-semialdehyde dehydrogenase / glutarate-semialdehyde dehydrogenase: Mmcs_4333.

## Further reactions
L-Glutamate <=> Ammonia + 2-Oxoglutarate. L-Glutamate + NAD+ + H2O <=> 2-Oxoglutarate + Ammonia + NADH + H+ (R00243, EC 1.4.1.2). Catalysed by glutamate dehydrogenase: Mmcs_3614.
L-Glutamate <=> Ammonia + 2-Oxoglutarate. L-Glutamate + NADP+ + H2O <=> 2-Oxoglutarate + Ammonia + NADPH + H+ (R00248, EC 1.4.1.13, 1.4.1.4). Catalysed by glutamate dehydrogenase (NADP+): Mmcs_4267; glutamate synthase (NADPH) large chain: Mmcs_3044, Mmcs_5066; glutamate synthase (NADPH) small chain: Mmcs_3043, Mmcs_5065.
L-Glutamine + 2-Oxoglutarate => L-Glutamate. 2 L-Glutamate + NADP+ <=> L-Glutamine + 2-Oxoglutarate + NADPH + H+ (R00114, EC 1.4.1.13). Catalysed by glutamate synthase (NADPH) large chain: Mmcs_3044, Mmcs_5066; glutamate synthase (NADPH) small chain: Mmcs_3043, Mmcs_5065.
L-Glutamate => L-Glutamine. ATP + L-Glutamate + Ammonia <=> ADP + Orthophosphate + L-Glutamine (R00253, EC 6.3.1.2). Catalysed by glutamine synthetase: Mmcs_0233, Mmcs_0512, Mmcs_0870, Mmcs_2057, Mmcs_2754, Mmcs_3320, Mmcs_3328, Mmcs_4892, Mmcs_5344.
L-Glutamine => Ammonia + L-Glutamate. L-Glutamine + H2O <=> L-Glutamate + Ammonia (R00256, EC 3.5.1.2, 6.3.5.5). Catalysed by carbamoyl-phosphate synthase large subunit: Mmcs_2367; carbamoyl-phosphate synthase small subunit: Mmcs_2366; phosphoribosylformylglycinamidine synthase subunit PurQ / glutaminase: Mmcs_4552.
L-Glutamine => Carbamoyl phosphate. 2 ATP + L-Glutamine + HCO3- + H2O <=> 2 ADP + Orthophosphate + L-Glutamate + Carbamoyl phosphate (R00575, EC 6.3.5.5). Catalysed by carbamoyl-phosphate synthase large subunit: Mmcs_2367; carbamoyl-phosphate synthase small subunit: Mmcs_2366.
L-Glutamine => D-Glucosamine 6-phosphate. L-Glutamine + D-Fructose 6-phosphate <=> L-Glutamate + D-Glucosamine 6-phosphate (R00768, EC 2.6.1.16). Catalysed by glutamine---fructose-6-phosphate transaminase (isomerizing): Mmcs_1139, Mmcs_3352.
L-Glutamine => 5-Phosphoribosylamine. 5-Phosphoribosylamine + Diphosphate + L-Glutamate <=> L-Glutamine + 5-Phospho-alpha-D-ribose 1-diphosphate + H2O (R01072, EC 2.4.2.14). Catalysed by amidophosphoribosyltransferase: Mmcs_4541.
(S)-1-Pyrroline-5-carboxylate <=> L-Glutamate. (S)-1-Pyrroline-5-carboxylate + NAD+ + 2 H2O <=> L-Glutamate + NADH + H+ (R00707, EC 1.2.1.88). Catalysed by 1-pyrroline-5-carboxylate dehydrogenase: Mmcs_4026.
(S)-1-Pyrroline-5-carboxylate <=> L-Glutamate. (S)-1-Pyrroline-5-carboxylate + NADP+ + 2 H2O <=> L-Glutamate + NADPH + H+ (R00708, EC 1.2.1.88). Catalysed by 1-pyrroline-5-carboxylate dehydrogenase: Mmcs_4026.
L-Alanine <=> Pyruvate. L-Alanine + 2-Oxoglutarate <=> Pyruvate + L-Glutamate (R00258, EC 2.6.1.2). Catalysed by alanine-synthesizing transaminase: Mmcs_0441.
Pyruvate => L-Alanine. L-Alanine + NAD+ + H2O <=> Pyruvate + Ammonia + NADH + H+ (R00396, EC 1.4.1.1). Catalysed by alanine dehydrogenase: Mmcs_2104.
L-Aspartate => Oxaloacetate. L-Aspartate + H2O + Oxygen <=> Oxaloacetate + Ammonia + Hydrogen peroxide (R00357, EC 1.4.3.16). Catalysed by L-aspartate oxidase: Mmcs_3067.
L-Asparagine => L-Aspartate. L-Asparagine + H2O <=> L-Aspartate + Ammonia (R00485, EC 3.5.1.1). Catalysed by L-asparaginase: Mmcs_3094.
L-Aspartate <=> L-Asparagine. ATP + L-Aspartate + L-Glutamine + H2O <=> AMP + Diphosphate + L-Asparagine + L-Glutamate (R00578, EC 6.3.5.4). Catalysed by asparagine synthase (glutamine-hydrolysing): Mmcs_2055, Mmcs_3299.
L-Aspartate => N6-(1,2-Dicarboxyethyl)-AMP. GTP + IMP + L-Aspartate <=> GDP + Orthophosphate + N6-(1,2-Dicarboxyethyl)-AMP (R01135, EC 6.3.4.4). Catalysed by adenylosuccinate synthase: Mmcs_0515.
N6-(1,2-Dicarboxyethyl)-AMP => Fumarate. N6-(1,2-Dicarboxyethyl)-AMP <=> Fumarate + AMP (R01083, EC 4.3.2.2). Catalysed by adenylosuccinate lyase: Mmcs_4566.
L-Aspartate => N-Carbamoyl-L-aspartate. Carbamoyl phosphate + L-Aspartate <=> Orthophosphate + N-Carbamoyl-L-aspartate (R01397, EC 2.1.3.2). Catalysed by aspartate carbamoyltransferase catalytic subunit: Mmcs_2363.
L-Aspartate => N-(L-Arginino)succinate. ATP + L-Citrulline + L-Aspartate <=> AMP + Diphosphate + N-(L-Arginino)succinate (R01954, EC 6.3.4.5). Catalysed by argininosuccinate synthase: Mmcs_2966.
N-(L-Arginino)succinate => Fumarate. N-(L-Arginino)succinate <=> Fumarate + L-Arginine (R01086, EC 4.3.2.1). Catalysed by argininosuccinate lyase: Mmcs_2965.

## Compounds on the reference map, across all species
Ammonia; Pyruvate; L-Glutamate; 2-Oxoglutarate; Oxaloacetate; L-Alanine; Succinate; L-Aspartate; L-Glutamine; Fumarate; L-Asparagine; Citrate; Carbamoyl phosphate; Succinate semialdehyde; 4-Aminobutanoate; D-Glucosamine 6-phosphate; D-Aspartate; N-Carbamoyl-L-aspartate; 2-Oxoglutaramate; N-Acetyl-L-aspartate; 2-Oxosuccinamate; 5-Phosphoribosylamine; N-(L-Arginino)succinate; N6-(1,2-Dicarboxyethyl)-AMP; (S)-1-Pyrroline-5-carboxylate; N-Acetylaspartylglutamate; beta-Citryl-L-glutamate; N-Acetylaspartylglutamylglutamate

The pathway described above: Alanine, aspartate and glutamate metabolism - Mycobacterium sp. MCS
KEGG pathway mmc00250
Class: Metabolism > Amino acid metabolism

## Modules complete in this genome
GABA (gamma-Aminobutyrate) shunt (M00027)

## Related pathways
Glycolysis / Gluconeogenesis; Citrate cycle (TCA cycle); Arginine biosynthesis; Purine metabolism; Pyrimidine metabolism; Glycine, serine and threonine metabolism; Monobactam biosynthesis; Lysine biosynthesis; Arginine and proline metabolism; Histidine metabolism; beta-Alanine metabolism; Cyanoamino acid metabolism; D-Amino acid metabolism; Glutathione metabolism; Amino sugar and nucleotide sugar metabolism; Pyruvate metabolism; Glyoxylate and dicarboxylate metabolism; Butanoate metabolism; C5-Branched dibasic acid metabolism; Nicotinate and nicotinamide metabolism; Pantothenate and CoA biosynthesis; Porphyrin metabolism; Nitrogen metabolism
